Organism: Spirodela polyrhiza
Source: MapMan bin assignment (MapMan store resource 545)

Ribonuclease H2 complex (3):
spipo0g0039800, spipo13g0003500, spipo20g0027800

Flap structure-specific endonuclease (1):
spipo6g0025400

Ligase (1):
spipo16g0032600

Auxiliary factor (1):
spipo5g0058600

MapMan bin: Cell division > DNA replication > maturation
Identifier: 13.1.4
Parent bin: Cell division > DNA replication
Child terms with annotated genes: Cell division > DNA replication > maturation > ribonuclease H2 complex (3); Cell division > DNA replication > maturation > flap structure-specific endonuclease (FEN1) (1); Cell division > DNA replication > maturation > DNA ligase (LIG1) (1); Cell division > DNA replication > maturation > auxiliary factor (JHS1/DNA2) (1)
